Lipopolysaccharide Biosynthesis / Recycling in Aliivibrio wodanis
Subsystem of EMBL GEMs Aliivibrio wodanis, a genome-scale metabolic model of Aliivibrio wodanis. It holds 50 reactions and 34 genes.
The model file names no subsystems; reactions are grouped by the subsystem or pathway that their identifiers have in BiGG, VMH, KEGG or MetaCyc, so a group may be only a fragment of its pathway.

1. KDO(2)-lipid IV A transport via ABC system (periplasm to extracellular)
   ATP [cytosol] + H2O [cytosol] + KDO(2)-lipid IV(A) [periplasm] -> ADP [cytosol] + H+ [cytosol] + Phosphate [cytosol] + KDO(2)-lipid IV(A) [extracellular space]
   Genes: AWOD_RS11735 [WP_045102900_1] and lptF [WP_045102901_1] and lptC [WP_045102923_1] and lptA [WP_045102924_1] and lptB [WP_045102925_1]

2. 3-deoxy -D-manno-octulosonic -acid 8-phosphate synthase, EC 2.5.1.55
   D-Arabinose 5-phosphate + H2O + Phosphoenolpyruvate -> 3-Deoxy-D-manno-octulosonate 8-phosphate + Phosphate  (cytosol)
   Genes: AWOD_RS03915 [WP_045101516_1]

3. 3-deoxy-manno-octulosonate-8-phosphatase, EC 3.1.3.45
   H2O + 3-Deoxy-D-manno-octulosonate 8-phosphate -> 3-Deoxy-D-manno-2-octulosonate + Phosphate  (cytosol)
   Genes: AWOD_RS11850 [WP_045102922_1]

4. 3-deoxy-manno-octulosonate cytidylyltransferase, EC 2.7.7.38
   CTP + 3-Deoxy-D-manno-2-octulosonate -> CMP-3-deoxy-D-manno-octulosonate + Diphosphate  (cytosol)
   Genes: AWOD_RS17630 [WP_045104024_1]

5. 3-deoxy-D-manno-octulosonic acid transferase, EC 2.4.99.12
   CMP-3-deoxy-D-manno-octulosonate + 2,3,2'3'-Tetrakis(beta-hydroxymyristoyl)-D-glucosaminyl-1,6-beta-D-glucosamine 1,4'-bisphosphate -> CMP + H+ + KDO-lipid IV(A)  (cytosol)

6. 3-deoxy-D-manno-octulosonic acid transferase, EC 2.4.99.13
   CMP-3-deoxy-D-manno-octulosonate + KDO-lipid IV(A) -> CMP + H+ + KDO(2)-lipid IV(A)  (cytosol)

7. Endotoxin Synthesis (lauroyl transferase), EC 2.3.1.241
   Dodecanoyl-ACP (n-C12:0ACP) + KDO(2)-lipid IV(A) -> Acyl carrier protein + KDO(2)-lipid IV(A) with laurate  (cytosol)
   Genes: AWOD_RS00605 [WP_045100939_1]

8. UDP-N-acetylglucosamine acyltransferase, EC 2.3.1.129
   (R)-3-Hydroxytetradecanoyl-[acyl-carrier protein] + UDP-N-acetyl-D-glucosamine <-> Acyl carrier protein + UDP-3-O-(3-hydroxytetradecanoyl)-N-acetylglucosamine  (cytosol)
   Genes: AWOD_RS10675 [WP_045102722_1] or (AWOD_RS09640 [WP_017051317_1] and AWOD_RS10675 [WP_045102722_1])

9. UDP-3-O-acetylglucosamine deacetylase, EC 3.5.1.108
   H2O + UDP-3-O-(3-hydroxytetradecanoyl)-N-acetylglucosamine -> Acetate + UDP-3-O-(3-hydroxytetradecanoyl)-D-glucosamine  (cytosol)
   Genes: lpxC [WP_045101198_1]

10. UDP-3-O-(3-hydroxymyristoyl)glucosamine acyltransferase, EC 2.3.1.191
   (R)-3-Hydroxytetradecanoyl-[acyl-carrier protein] + UDP-3-O-(3-hydroxytetradecanoyl)-D-glucosamine -> Acyl carrier protein + H+ + UDP-2,3-bis(3-hydroxytetradecanoyl)glucosamine  (cytosol)
   Genes: lpxD [WP_045102724_1]

11. Lipid A disaccaride synthase, EC 2.4.1.182
   2,3-Bis(3-hydroxytetradecanoyl)-beta-D-glucosaminyl 1-phosphate + UDP-2,3-bis(3-hydroxytetradecanoyl)glucosamine -> H+ + Lipid A Disaccharide + UDP  (cytosol)
   Genes: AWOD_RS10670 [WP_045102721_1]

12. Tetraacyldisaccharide 4'kinase, EC 2.7.1.130
   ATP + Lipid A Disaccharide -> ADP + H+ + 2,3,2'3'-Tetrakis(beta-hydroxymyristoyl)-D-glucosaminyl-1,6-beta-D-glucosamine 1,4'-bisphosphate  (cytosol)
   Genes: AWOD_RS17640 [WP_045104026_1]

13. UDP-sugar hydrolase, EC 3.6.1.54
   H2O + UDP-2,3-bis(3-hydroxytetradecanoyl)glucosamine -> 2 H+ + 2,3-Bis(3-hydroxytetradecanoyl)-beta-D-glucosaminyl 1-phosphate + UMP  (cytosol)
   Genes: lpxH [WP_045102384_1] or ushA [WP_099047705_1]

14. Endotoxin Synthesis (myristoyl transferase), EC 2.3.1.243
   KDO(2)-lipid IV(A) with laurate + Myristoyl-ACP (n-C14:0ACP) -> Acyl carrier protein + KDO(2)-lipid (A)  (cytosol)
   Genes: msbB [WP_045102582_1]

15. Heptosyltransferase I (LPS core synthesis), EC 2.4
   ADP-L-glycero-D-manno-heptose + KDO(2)-lipid (A) -> ADP + H+ + Heptosyl-kdo2-lipidA  (cytosol)

16. Heptosyltransferase II (LPS core synthesis), EC 2
   ADP-L-glycero-D-manno-heptose + Heptosyl-kdo2-lipidA -> ADP + H+ + Heptosyl-heptosyl-kdo2-lipidA  (cytosol)
   Genes: AWOD_RS00665 [WP_045100949_1] or waaF [WP_045100964_1]

17. Glucosyltransferase (LPS core synthesis) (glucosyl-(1->4Hep1)-heptosyl-(1->3)-heptosyl-(1->5)-kdo2-lipidA)
   Heptosyl-heptosyl-kdo2-lipidA + UDPglucose -> H+ + UDP + Glucosyl-heptosyl-heptosyl-kdo2-lipidA  (cytosol)
   Genes: AWOD_RS00660 [WP_045100948_1]

18. Heptosyltransferase (LPS core synthesis) (heptosyl-(1->3Hep2)-glucosyl-(1->4Hep1)-heptosyl-(1->3)-heptosyl-(1->5)-kdo2-lipidA)
   ADP-L-glycero-D-manno-heptose + Glucosyl-heptosyl-heptosyl-kdo2-lipidA -> ADP + H+ + Heptosyl-glucosyl-heptosyl-heptosyl-kdo2-lipidA  (cytosol)

19. Geobacter metallireucens modelified lipid A transport via ABC system (periplasm)
   ATP [cytosol] + H2O [cytosol] + Heptosyl-glucosyl-heptosyl-heptosyl-kdo2-lipidA [cytosol] -> ADP [cytosol] + H+ [cytosol] + Phosphate [cytosol] + Heptosyl-glucosyl-heptosyl-heptosyl-kdo2-lipidA [periplasm]
   Genes: AWOD_RS07165 [WP_045102103_1]

20. 4-amino-4-deoxy-L-arabinotransferase (LPS lipid A modification, periplasmic face of membrane))
   Undecaprenyl phosphate-4-amino-4-deoxy-L-arabinose + Heptosyl-glucosyl-heptosyl-heptosyl-kdo2-lipidA -> Undecaprenyl phosphate + 4-Amino-4-deoxy-L-arabinose modified core oligosaccharide lipid A (G. metallireducens, variant 1)  (periplasm)
   Genes: AWOD_RS16520 [WP_080889859_1]

21. G. metallireducens core lipid A transport via ABC system (periplasm to extracellular)
   ATP [cytosol] + H2O [cytosol] + 4-Amino-4-deoxy-L-arabinose modified core oligosaccharide lipid A (G. metallireducens, variant 1) [periplasm] -> ADP [cytosol] + H+ [cytosol] + Phosphate [cytosol] + 4-Amino-4-deoxy-L-arabinose modified core oligosaccharide lipid A (G. metallireducens, variant 1) [extracellular space]

22. Undecaprenyl phosphate transport (cytoplasm to periplasm)
   Undecaprenyl phosphate [periplasm] -> Undecaprenyl phosphate [cytosol]

23. LPS heptose kinase I (LPS core synthesis)
   ATP + Heptosyl-heptosyl-kdo2-lipidA -> ADP + H+ + Phospho-heptosyl-heptosyl-kdo2-lipidA  (cytosol)

24. Heptosyltransferase III (LPS core synthesis)
   ADP-L-glycero-D-manno-heptose + Phospho-heptosyl-heptosyl-kdo2-lipidA -> ADP + H+ + Heptosyl-phospho-heptosyl-heptosyl-kdo2-lipidA  (cytosol)
   Genes: AWOD_RS00665 [WP_045100949_1]

25. LPS heptose kinase II (LPS core synthesis)
   ATP + Heptosyl-phospho-heptosyl-heptosyl-kdo2-lipidA -> ADP + H+ + Phospho-heptosyl-phospho-heptosyl-heptosyl-kdo2-lipidA  (cytosol)

26. 3-deoxy-D-manno-octulosonic acid transferase III (LPS core biosynthesis)
   CMP-3-deoxy-D-manno-octulosonate + Phospho-heptosyl-phospho-heptosyl-heptosyl-kdo2-lipidA -> CMP + H+ + Kdo-phospho-heptosyl-phospho-heptosyl-heptosyl-kdo2-lipidA  (cytosol)

27. Rhamnosyltransferase I (LPS core biosynthesis)
   DTDP-L-rhamnose + Kdo-phospho-heptosyl-phospho-heptosyl-heptosyl-kdo2-lipidA -> DTDP + H+ + Inner core oligosaccharide lipid A (E coli)  (cytosol)

28. Glucosyltransferase I (LPS core synthesis)
   Inner core oligosaccharide lipid A (E coli) + UDPglucose -> Glucosyl-inner core oligosaccharide lipid A + H+ + UDP  (cytosol)

29. Galactosyltransferase I (LPS core synthesis)
   Glucosyl-inner core oligosaccharide lipid A + UDPglucose -> Galactosyl-glucosyl-inner core oligosaccharide lipid A + H+ + UDP  (cytosol)

30. Glucosyltransferase II (LPS core synthesis)
   Galactosyl-glucosyl-inner core oligosaccharide lipid A + UDPglucose -> Glucosyl-galactosyl-glucosyl-inner core oligosaccharide lipid A + H+ + UDP  (cytosol)

31. Glucosyltransferase III (LPS core synthesis)
   Glucosyl-galactosyl-glucosyl-inner core oligosaccharide lipid A + UDPglucose -> Glucosyl-glucosyl-galactosyl-glucosyl-inner core oligosaccharide lipid A + H+ + UDP  (cytosol)
   Genes: AWOD_RS00875 [WP_045100987_1]

32. Heptosyltransferase IV (LPS core synthesis), EC 2.4.1.56
   ADP-L-glycero-D-manno-heptose + Glucosyl-glucosyl-galactosyl-glucosyl-inner core oligosaccharide lipid A -> ADP + Core oligosaccharide lipid A + H+  (cytosol)

33. Core oligosaccharide lipid A transport via ABC system (periplasm)
   ATP [cytosol] + Core oligosaccharide lipid A [cytosol] + H2O [cytosol] -> ADP [cytosol] + H+ [cytosol] + Phosphate [cytosol] + Core oligosaccharide lipid A [periplasm]
   Genes: AWOD_RS17645 [WP_045104027_1]

34. Core oligosaccharide lipid A transport via ABC system (periplasm to extracellular)
   ATP [cytosol] + H2O [cytosol] + Core oligosaccharide lipid A [periplasm] -> ADP [cytosol] + H+ [cytosol] + Phosphate [cytosol] + Core oligosaccharide lipid A [extracellular space]
   Genes: AWOD_RS11735 [WP_045102900_1] and lptF [WP_045102901_1] and lptC [WP_045102923_1] and lptA [WP_045102924_1] and lptB [WP_045102925_1]

35. Lipid A transport via ABC system (periplasm)
   ATP [cytosol] + H2O [cytosol] + KDO(2)-lipid (A) [cytosol] -> ADP [cytosol] + H+ [cytosol] + Phosphate [cytosol] + KDO(2)-lipid (A) [periplasm]
   Genes: AWOD_RS07165 [WP_045102103_1] or AWOD_RS17645 [WP_045104027_1]

36. Lipid A transport via ABC system (periplasm to extracellular)
   ATP [cytosol] + H2O [cytosol] + KDO(2)-lipid (A) [periplasm] -> ADP [cytosol] + H+ [cytosol] + Phosphate [cytosol] + KDO(2)-lipid (A) [extracellular space]
   Genes: AWOD_RS11735 [WP_045102900_1] and lptF [WP_045102901_1] and lptC [WP_045102923_1] and lptA [WP_045102924_1] and lptB [WP_045102925_1]

37. Phosphoethanolamine transferase (c-C16:1)
   KDO(2)-lipid (A) + Phosphatidylethanolamine (dihexadec-9enoyl, n-C16:1) -> 1,2-Diacyl-sn-glycerol (dihexadec-9-enoyl, n-C16:1) + Phosphoethanolamine KDO(2)-lipid (A)  (periplasm)
   Genes: AWOD_RS19285 [WP_045104305_1]

38. Phosphoethanolamine lipid A transport via ABC system (periplasm to extracellular)
   ATP [cytosol] + H2O [cytosol] + Phosphoethanolamine KDO(2)-lipid (A) [periplasm] -> ADP [cytosol] + H+ [cytosol] + Phosphate [cytosol] + Phosphoethanolamine KDO(2)-lipid (A) [extracellular space]
   Genes: AWOD_RS11735 [WP_045102900_1] and lptF [WP_045102901_1] and lptC [WP_045102923_1] and lptA [WP_045102924_1] and lptB [WP_045102925_1]

39. Endotoxin Synthesis (palmitoleoyl ACP)
   Cis-hexadec-9-enoyl-[acyl-carrier protein] (n-C16:1) + KDO(2)-lipid IV(A) -> Acyl carrier protein + KDO(2)-lipid IV(A) with palmitoleoyl  (cytosol)

40. Endotoxin Synthesis (myristoyl transferase)
   KDO(2)-lipid IV(A) with palmitoleoyl + Myristoyl-ACP (n-C14:0ACP) -> Acyl carrier protein + Cold adapted KDO(2)-lipid (A)  (cytosol)
   Genes: msbB [WP_045102582_1]

41. Lipid (cold) A transport via ABC system (periplasm)
   ATP [cytosol] + H2O [cytosol] + Cold adapted KDO(2)-lipid (A) [cytosol] -> ADP [cytosol] + H+ [cytosol] + Phosphate [cytosol] + Cold adapted KDO(2)-lipid (A) [periplasm]
   Genes: AWOD_RS17645 [WP_045104027_1]

42. Cold lipid A transport via ABC system (periplasm to extracellular)
   ATP [cytosol] + H2O [cytosol] + Cold adapted KDO(2)-lipid (A) [periplasm] -> ADP [cytosol] + H+ [cytosol] + Phosphate [cytosol] + Cold adapted KDO(2)-lipid (A) [extracellular space]
   Genes: AWOD_RS11735 [WP_045102900_1] and lptF [WP_045102901_1] and lptC [WP_045102923_1] and lptA [WP_045102924_1] and lptB [WP_045102925_1]

43. Sedoheptulose 7-phosphate isomerase, EC 5.3.1.28
   Sedoheptulose 7-phosphate -> D-Glycero-D-manno-heptose 7-phosphate  (cytosol)
   Genes: AWOD_RS01955 [WP_045101181_1] or AWOD_RS04575 [WP_045101640_1] or gmhA [WP_045102705_1]

44. D-glycero-D-manno-heptose 7-phosphate kinase
   ATP + D-Glycero-D-manno-heptose 7-phosphate -> ADP + D-Glycero-D-manno-heptose 1,7-bisphosphate + H+  (cytosol)
   Genes: AWOD_RS01860 [WP_045101162_1]

45. D-glycero-D-manno-heptose 1,7-bisphosphate phosphatase
   D-Glycero-D-manno-heptose 1,7-bisphosphate + H2O -> D-Glycero-D-manno-heptose 1-phosphate + Phosphate  (cytosol)
   Genes: AWOD_RS03405 [WP_045101430_1]

46. D-glycero-D-manno-hepose 1-phosphate adenyltransferase, EC 2.7.7.70
   ATP + D-Glycero-D-manno-heptose 1-phosphate + H+ -> ADP-D-glycero-D-manno-heptose + Diphosphate  (cytosol)
   Genes: AWOD_RS01860 [WP_045101162_1]

47. ADP-D-glycero-D-manno-heptose epimerase, EC 5.1.3.20
   ADP-D-glycero-D-manno-heptose -> ADP-L-glycero-D-manno-heptose  (cytosol)
   Genes: AWOD_RS00755 [WP_045100965_1]

48. UDP-glucuronate C-4'' decarboxylase, EC 1.1.1.305
   NAD+ + UDP-D-glucuronate -> CO2 + NADH + UDP-4-keto-pyranose  (cytosol)

49. UDP-4''-ketopentose:UDP-4-amino-4-deoxy-L-arabinose aminotransferase, EC 2.6.1.87
   L-Glutamate + UDP-4-keto-pyranose <-> 2-Oxoglutarate + Uridine 5''-diphospho-{beta}-4-deoxy-4-amino-L-arabinose  (cytosol)
   Genes: AWOD_RS00690 [WP_045100953_1] or AWOD_RS01025 [WP_045101014_1]

50. Transport (cytoplasm to periplasm)
   Undecaprenyl phosphate-4-amino-4-deoxy-L-arabinose [cytosol] -> Undecaprenyl phosphate-4-amino-4-deoxy-L-arabinose [periplasm]